Photobacterium_phosphoreum_S17_bc13_testmultiplegenomes (TheMEMOLab/SalmonMicrobialGenomeAtlas_SMGA): Transport, extracellular (part 2 of 2)
Organism: Photobacterium phosphoreum
126 reactions and 182 genes.

66. Melibiose transport in via symport, reversible
   H+ [extracellular space] + Melibiose [extracellular space] <=> H+ [cytosol] + Melibiose [cytosol]
   Genes: Photobacterium_phosphoreum_S17_bc13__testmultiplegenomes.RAST.CDS.4701 or Photobacterium_phosphoreum_S17_bc13__testmultiplegenomes.RAST.CDS.4700 or Photobacterium_phosphoreum_S17_bc13__testmultiplegenomes.RAST.CDS.611 or Photobacterium_phosphoreum_S17_bc13__testmultiplegenomes.RAST.CDS.4702

67. D-methionine transport via ABC system
   ATP [cytosol] + H2O [cytosol] + D-Methionine [extracellular space] => ADP [cytosol] + H+ [cytosol] + D-Methionine [cytosol] + phosphate [cytosol]
   Genes: Photobacterium_phosphoreum_S17_bc13__testmultiplegenomes.RAST.CDS.1427 and Photobacterium_phosphoreum_S17_bc13__testmultiplegenomes.RAST.CDS.1428

68. L-methionine S-oxide transport via ABC system
   ATP [cytosol] + H2O [cytosol] + L-Methionine Sulfoxide [extracellular space] => ADP [cytosol] + H+ [cytosol] + L-Methionine Sulfoxide [cytosol] + phosphate [cytosol]
   Genes: Photobacterium_phosphoreum_S17_bc13__testmultiplegenomes.RAST.CDS.1427 and Photobacterium_phosphoreum_S17_bc13__testmultiplegenomes.RAST.CDS.1428

69. L-methionine R-oxide transport via ABC system
   ATP [cytosol] + H2O [cytosol] + L-methionine-R-sulfoxide [extracellular space] => ADP [cytosol] + H+ [cytosol] + L-methionine-R-sulfoxide [cytosol] + phosphate [cytosol]
   Genes: Photobacterium_phosphoreum_S17_bc13__testmultiplegenomes.RAST.CDS.1427 and Photobacterium_phosphoreum_S17_bc13__testmultiplegenomes.RAST.CDS.1428

70. L-methionine transport via ABC system
   ATP [cytosol] + H2O [cytosol] + L-methionine [extracellular space] => ADP [cytosol] + H+ [cytosol] + L-methionine [cytosol] + phosphate [cytosol]
   Genes: (Photobacterium_phosphoreum_S17_bc13__testmultiplegenomes.RAST.CDS.1428 and Photobacterium_phosphoreum_S17_bc13__testmultiplegenomes.RAST.CDS.1427) or (Photobacterium_phosphoreum_S17_bc13__testmultiplegenomes.RAST.CDS.1426 or Photobacterium_phosphoreum_S17_bc13__testmultiplegenomes.RAST.CDS.3463)

71. mannitol transport via PEP:Pyr PTS
   D-Mannitol [extracellular space] + Phosphoenolpyruvate [cytosol] => D-Mannitol 1-phosphate [cytosol] + Pyruvate [cytosol]
   Genes: Photobacterium_phosphoreum_S17_bc13__testmultiplegenomes.RAST.CDS.3243 or Photobacterium_phosphoreum_S17_bc13__testmultiplegenomes.RAST.CDS.2752

72. manganese transport via ABC system, EC 3.6.3.35
   ATP [cytosol] + H2O [cytosol] + Mn2+ [extracellular space] => ADP [cytosol] + H+ [cytosol] + Mn2+ [cytosol] + phosphate [cytosol]
   Genes: Photobacterium_phosphoreum_S17_bc13__testmultiplegenomes.RAST.CDS.3772 and Photobacterium_phosphoreum_S17_bc13__testmultiplegenomes.RAST.CDS.3770 and Photobacterium_phosphoreum_S17_bc13__testmultiplegenomes.RAST.CDS.3773 and Photobacterium_phosphoreum_S17_bc13__testmultiplegenomes.RAST.CDS.3771

73. manganese transport in via proton symport
   H+ [extracellular space] + Mn2+ [extracellular space] => H+ [cytosol] + Mn2+ [cytosol]
   Genes: Photobacterium_phosphoreum_S17_bc13__testmultiplegenomes.RAST.CDS.3848

74. sodium transport out via proton antiport
   H+ [extracellular space] + Sodium [cytosol] => H+ [cytosol] + Sodium [extracellular space]
   Genes: Photobacterium_phosphoreum_S17_bc13__testmultiplegenomes.RAST.CDS.452 or Photobacterium_phosphoreum_S17_bc13__testmultiplegenomes.RAST.CDS.1398 or Photobacterium_phosphoreum_S17_bc13__testmultiplegenomes.RAST.CDS.2082 or Photobacterium_phosphoreum_S17_bc13__testmultiplegenomes.RAST.CDS.357 or Photobacterium_phosphoreum_S17_bc13__testmultiplegenomes.RAST.CDS.2048 or Photobacterium_phosphoreum_S17_bc13__testmultiplegenomes.RAST.CDS.2511 or Photobacterium_phosphoreum_S17_bc13__testmultiplegenomes.RAST.CDS.2800 or Photobacterium_phosphoreum_S17_bc13__testmultiplegenomes.RAST.CDS.2798 or Photobacterium_phosphoreum_S17_bc13__testmultiplegenomes.RAST.CDS.2801 or Photobacterium_phosphoreum_S17_bc13__testmultiplegenomes.RAST.CDS.2799 or Photobacterium_phosphoreum_S17_bc13__testmultiplegenomes.RAST.CDS.3379 or Photobacterium_phosphoreum_S17_bc13__testmultiplegenomes.RAST.CDS.1665 or Photobacterium_phosphoreum_S17_bc13__testmultiplegenomes.RAST.CDS.3358

75. Transport of Ammonium ion
   Ammonium [extracellular space] <=> Ammonium [cytosol]

76. NADH:flavorubredoxin oxidoreductase, reversible
   H+ + NADH + 2 Nitric oxide <=> H2O + Nitrous oxide + NAD+  (cytosol)
   Genes: Photobacterium_phosphoreum_S17_bc13__testmultiplegenomes.RAST.CDS.3252

77. nickel transport via ABC system, EC 3.6.3.24
   ATP [cytosol] + H2O [cytosol] + nickel [extracellular space] => ADP [cytosol] + H+ [cytosol] + nickel [cytosol] + phosphate [cytosol]
   Genes: Photobacterium_phosphoreum_S17_bc13__testmultiplegenomes.RAST.CDS.3258 or Photobacterium_phosphoreum_S17_bc13__testmultiplegenomes.RAST.CDS.1985

78. NMN permease
   NMN [extracellular space] => NMN [cytosol]
   Genes: Photobacterium_phosphoreum_S17_bc13__testmultiplegenomes.RAST.CDS.4143

79. O2 transport in via diffusion
   O2 [extracellular space] => O2 [cytosol]

80. Octadecanoate transport via proton symport
   H+ [extracellular space] + octadecanoate (n-C18:0) [extracellular space] => H+ [cytosol] + octadecanoate (n-C18:0) [cytosol]
   Genes: Photobacterium_phosphoreum_S17_bc13__testmultiplegenomes.RAST.CDS.762 or Photobacterium_phosphoreum_S17_bc13__testmultiplegenomes.RAST.CDS.2808 or Photobacterium_phosphoreum_S17_bc13__testmultiplegenomes.RAST.CDS.1128 or Photobacterium_phosphoreum_S17_bc13__testmultiplegenomes.RAST.CDS.2810

81. Lead (Pb+2) ABC transporter
   ATP [cytosol] + H2O [cytosol] + Lead [cytosol] => ADP [cytosol] + H+ [cytosol] + Lead [extracellular space] + phosphate [cytosol]
   Genes: Photobacterium_phosphoreum_S17_bc13__testmultiplegenomes.RAST.CDS.1352 or Photobacterium_phosphoreum_S17_bc13__testmultiplegenomes.RAST.CDS.1353 or Photobacterium_phosphoreum_S17_bc13__testmultiplegenomes.RAST.CDS.1012

82. L-phenylalanine reversible transport via proton symport
   H+ [extracellular space] + L-phenylalanine [extracellular space] <=> H+ [cytosol] + L-phenylalanine [cytosol]

83. phosphate transport via ABC system, EC 3.6.3.27
   ATP [cytosol] + H2O [cytosol] + phosphate [extracellular space] => ADP [cytosol] + H+ [cytosol] + 2 phosphate [cytosol]
   Genes: (Photobacterium_phosphoreum_S17_bc13__testmultiplegenomes.RAST.CDS.928 or Photobacterium_phosphoreum_S17_bc13__testmultiplegenomes.RAST.CDS.2631 or Photobacterium_phosphoreum_S17_bc13__testmultiplegenomes.RAST.CDS.3799) or (Photobacterium_phosphoreum_S17_bc13__testmultiplegenomes.RAST.CDS.2636 or Photobacterium_phosphoreum_S17_bc13__testmultiplegenomes.RAST.CDS.929) or (Photobacterium_phosphoreum_S17_bc13__testmultiplegenomes.RAST.CDS.931 or Photobacterium_phosphoreum_S17_bc13__testmultiplegenomes.RAST.CDS.2638) or (Photobacterium_phosphoreum_S17_bc13__testmultiplegenomes.RAST.CDS.2637 or Photobacterium_phosphoreum_S17_bc13__testmultiplegenomes.RAST.CDS.930)

84. PIt6b irreversible
   H+ [extracellular space] + phosphate [extracellular space] => H+ [cytosol] + phosphate [cytosol]
   Genes: Photobacterium_phosphoreum_S17_bc13__testmultiplegenomes.RAST.CDS.2400

85. PIt7ir
   3 Sodium [extracellular space] + phosphate [extracellular space] => 3 Sodium [cytosol] + phosphate [cytosol]
   Genes: Photobacterium_phosphoreum_S17_bc13__testmultiplegenomes.RAST.CDS.2510

86. Diphosphate export via proton symport
   H+ [cytosol] + Diphosphate [cytosol] => H+ [extracellular space] + Diphosphate [extracellular space]
   Genes: Photobacterium_phosphoreum_S17_bc13__testmultiplegenomes.RAST.CDS.2400

87. 3-phenylpropionate transport via proton symport, reversible
   H+ [extracellular space] + Phenylpropanoate [extracellular space] <=> H+ [cytosol] + Phenylpropanoate [cytosol]
   Genes: Photobacterium_phosphoreum_S17_bc13__testmultiplegenomes.RAST.CDS.810 or Photobacterium_phosphoreum_S17_bc13__testmultiplegenomes.RAST.CDS.2213

88. L-proline transport via ABC system
   ATP [cytosol] + H2O [cytosol] + L-proline [extracellular space] => ADP [cytosol] + H+ [cytosol] + phosphate [cytosol] + L-proline [cytosol]
   Genes: Photobacterium_phosphoreum_S17_bc13__testmultiplegenomes.RAST.CDS.4316 or Photobacterium_phosphoreum_S17_bc13__testmultiplegenomes.RAST.CDS.4317 or Photobacterium_phosphoreum_S17_bc13__testmultiplegenomes.RAST.CDS.4318

89. Na+/Proline-L Symporter
   Sodium [extracellular space] + L-proline [extracellular space] => Sodium [cytosol] + L-proline [cytosol]
   Genes: Photobacterium_phosphoreum_S17_bc13__testmultiplegenomes.RAST.CDS.3206 or Photobacterium_phosphoreum_S17_bc13__testmultiplegenomes.RAST.CDS.3428

90. Putrescine-ABC transport, EC 3.6.3.31
   ATP [cytosol] + H2O [cytosol] + Putrescine [extracellular space] => ADP [cytosol] + H+ [cytosol] + phosphate [cytosol] + Putrescine [cytosol]
   Genes: Photobacterium_phosphoreum_S17_bc13__testmultiplegenomes.RAST.CDS.472 or (Photobacterium_phosphoreum_S17_bc13__testmultiplegenomes.RAST.CDS.471 or Photobacterium_phosphoreum_S17_bc13__testmultiplegenomes.RAST.CDS.3536 or Photobacterium_phosphoreum_S17_bc13__testmultiplegenomes.RAST.CDS.3112) or Photobacterium_phosphoreum_S17_bc13__testmultiplegenomes.RAST.CDS.474 or Photobacterium_phosphoreum_S17_bc13__testmultiplegenomes.RAST.CDS.473

91. putrescine transport in via proton symport
   H+ [extracellular space] + Putrescine [extracellular space] => H+ [cytosol] + Putrescine [cytosol]
   Genes: Photobacterium_phosphoreum_S17_bc13__testmultiplegenomes.RAST.CDS.3052 or Photobacterium_phosphoreum_S17_bc13__testmultiplegenomes.RAST.CDS.1957 or Photobacterium_phosphoreum_S17_bc13__testmultiplegenomes.RAST.CDS.1951 or Photobacterium_phosphoreum_S17_bc13__testmultiplegenomes.RAST.CDS.1954

92. riboflavin transport in via proton symport reversible
   H+ [extracellular space] + Riboflavin [extracellular space] <=> H+ [cytosol] + Riboflavin [cytosol]

93. D-ribose transport via ABC system, EC 3.6.3.17
   ATP [cytosol] + H2O [cytosol] + D-ribose [extracellular space] => ADP [cytosol] + H+ [cytosol] + phosphate [cytosol] + D-ribose [cytosol]
   Genes: Photobacterium_phosphoreum_S17_bc13__testmultiplegenomes.RAST.CDS.3138

94. salicin transport via PEP:Pyr PTS
   Phosphoenolpyruvate [cytosol] + Salicin [extracellular space] => Pyruvate [cytosol] + Salicin 6-phosphate [cytosol]
   Genes: Photobacterium_phosphoreum_S17_bc13__testmultiplegenomes.RAST.CDS.2752 or Photobacterium_phosphoreum_S17_bc13__testmultiplegenomes.RAST.CDS.3243

95. D sorbitol transport via PEPPyr PTS
   Phosphoenolpyruvate [cytosol] + D-glucitol [extracellular space] => Pyruvate [cytosol] + D-Sorbitol 6-phosphate [cytosol]
   Genes: Photobacterium_phosphoreum_S17_bc13__testmultiplegenomes.RAST.CDS.2752 or Photobacterium_phosphoreum_S17_bc13__testmultiplegenomes.RAST.CDS.3243

96. L-serine reversible transport via proton symport
   H+ [extracellular space] + L-serine [extracellular space] <=> H+ [cytosol] + L-serine [cytosol]
   Genes: Photobacterium_phosphoreum_S17_bc13__testmultiplegenomes.RAST.CDS.1361 or Photobacterium_phosphoreum_S17_bc13__testmultiplegenomes.RAST.CDS.40 or Photobacterium_phosphoreum_S17_bc13__testmultiplegenomes.RAST.CDS.2847 or Photobacterium_phosphoreum_S17_bc13__testmultiplegenomes.RAST.CDS.1235 or Photobacterium_phosphoreum_S17_bc13__testmultiplegenomes.RAST.CDS.266

97. Siroheme transport via ABC system
   ATP [cytosol] + H2O [cytosol] + Siroheme [extracellular space] => ADP [cytosol] + H+ [cytosol] + phosphate [cytosol] + Siroheme [cytosol]

98. sulfate transport in via proton symport
   H+ [extracellular space] + sulfate [extracellular space] <=> H+ [cytosol] + sulfate [cytosol]
   Genes: Photobacterium_phosphoreum_S17_bc13__testmultiplegenomes.RAST.CDS.2843 or Photobacterium_phosphoreum_S17_bc13__testmultiplegenomes.RAST.CDS.1053 or Photobacterium_phosphoreum_S17_bc13__testmultiplegenomes.RAST.CDS.354

99. spermidine transport via ABC system, EC 3.6.3.31
   ATP [cytosol] + H2O [cytosol] + Spermidine [extracellular space] => ADP [cytosol] + H+ [cytosol] + phosphate [cytosol] + Spermidine [cytosol]
   Genes: Photobacterium_phosphoreum_S17_bc13__testmultiplegenomes.RAST.CDS.472 or (Photobacterium_phosphoreum_S17_bc13__testmultiplegenomes.RAST.CDS.3112 or Photobacterium_phosphoreum_S17_bc13__testmultiplegenomes.RAST.CDS.471 or Photobacterium_phosphoreum_S17_bc13__testmultiplegenomes.RAST.CDS.3536) or Photobacterium_phosphoreum_S17_bc13__testmultiplegenomes.RAST.CDS.474 or Photobacterium_phosphoreum_S17_bc13__testmultiplegenomes.RAST.CDS.473

100. Succintate transport via proton symport (3 H)
   3 H+ [extracellular space] + Succinate [extracellular space] => 3 H+ [cytosol] + Succinate [cytosol]
   Genes: Photobacterium_phosphoreum_S17_bc13__testmultiplegenomes.RAST.CDS.1056 or Photobacterium_phosphoreum_S17_bc13__testmultiplegenomes.RAST.CDS.2217

101. succinate transport via proton symport
   H+ [extracellular space] + Succinate [extracellular space] <=> H+ [cytosol] + Succinate [cytosol]

102. sucrose transport via PEP:Pyr PTS
   Phosphoenolpyruvate [cytosol] + Sucrose [extracellular space] => Pyruvate [cytosol] + Sucrose 6-phosphate [cytosol]
   Genes: Photobacterium_phosphoreum_S17_bc13__testmultiplegenomes.RAST.CDS.3243 or Photobacterium_phosphoreum_S17_bc13__testmultiplegenomes.RAST.CDS.2752

103. sulfate transport via ABC system, EC 3.6.3.25
   ATP [cytosol] + H2O [cytosol] + sulfate [extracellular space] => ADP [cytosol] + H+ [cytosol] + phosphate [cytosol] + sulfate [cytosol]
   Genes: Photobacterium_phosphoreum_S17_bc13__testmultiplegenomes.RAST.CDS.2756

104. thiamine transport via ABC system
   ATP [cytosol] + H2O [cytosol] + Thiamin [extracellular space] => ADP [cytosol] + H+ [cytosol] + phosphate [cytosol] + Thiamin [cytosol]
   Genes: Photobacterium_phosphoreum_S17_bc13__testmultiplegenomes.RAST.CDS.2371 and Photobacterium_phosphoreum_S17_bc13__testmultiplegenomes.RAST.CDS.2373 and Photobacterium_phosphoreum_S17_bc13__testmultiplegenomes.RAST.CDS.2372

105. trehalose transport via PEP:Pyr PTS, EC 2.7.1.69
   Phosphoenolpyruvate [cytosol] + Trehalose [extracellular space] => Pyruvate [cytosol] + alpha,alpha-Trehalose 6-phosphate [cytosol]
   Genes: Photobacterium_phosphoreum_S17_bc13__testmultiplegenomes.RAST.CDS.2752 or Photobacterium_phosphoreum_S17_bc13__testmultiplegenomes.RAST.CDS.3243

106. L-tryptophan reversible transport via proton symport
   H+ [extracellular space] + L-tryptophan [extracellular space] <=> H+ [cytosol] + L-tryptophan [cytosol]
   Genes: Photobacterium_phosphoreum_S17_bc13__testmultiplegenomes.RAST.CDS.1433

107. Tetradecanoate transport via proton symport
   H+ [extracellular space] + tetradecanoate (n-C14:0) [extracellular space] => H+ [cytosol] + tetradecanoate (n-C14:0) [cytosol]
   Genes: Photobacterium_phosphoreum_S17_bc13__testmultiplegenomes.RAST.CDS.1128 or Photobacterium_phosphoreum_S17_bc13__testmultiplegenomes.RAST.CDS.2810 or Photobacterium_phosphoreum_S17_bc13__testmultiplegenomes.RAST.CDS.2808 or Photobacterium_phosphoreum_S17_bc13__testmultiplegenomes.RAST.CDS.762

108. L-tyrosine reversible transport via proton symport
   H+ [extracellular space] + L-tyrosine [extracellular space] <=> H+ [cytosol] + L-tyrosine [cytosol]
   Genes: Photobacterium_phosphoreum_S17_bc13__testmultiplegenomes.RAST.CDS.4119 or Photobacterium_phosphoreum_S17_bc13__testmultiplegenomes.RAST.CDS.3048 or Photobacterium_phosphoreum_S17_bc13__testmultiplegenomes.RAST.CDS.922

109. uracil transport in via proton symport
   H+ [extracellular space] + uracil [extracellular space] => H+ [cytosol] + uracil [cytosol]
   Genes: Photobacterium_phosphoreum_S17_bc13__testmultiplegenomes.RAST.CDS.1407 or Photobacterium_phosphoreum_S17_bc13__testmultiplegenomes.RAST.CDS.1407

110. L-valine reversible transport via proton symport
   H+ [extracellular space] + L-valine [extracellular space] <=> H+ [cytosol] + L-valine [cytosol]

111. xanthine transport in via proton symport
   H+ [extracellular space] + Xanthine [extracellular space] => H+ [cytosol] + Xanthine [cytosol]
   Genes: (Photobacterium_phosphoreum_S17_bc13__testmultiplegenomes.RAST.CDS.3260 or Photobacterium_phosphoreum_S17_bc13__testmultiplegenomes.RAST.CDS.1894) or Photobacterium_phosphoreum_S17_bc13__testmultiplegenomes.RAST.CDS.1894

112. D-Xylose Reversible Transport
   aldehydo-D-xylose [extracellular space] <=> aldehydo-D-xylose [cytosol]
   Genes: Photobacterium_phosphoreum_S17_bc13__testmultiplegenomes.RAST.CDS.3555

113. zinc transport via ABC system, EC 3.6.3.5
   ATP [cytosol] + H2O [cytosol] + Zinc [extracellular space] => ADP [cytosol] + H+ [cytosol] + phosphate [cytosol] + Zinc [cytosol]
   Genes: (Photobacterium_phosphoreum_S17_bc13__testmultiplegenomes.RAST.CDS.2930 or Photobacterium_phosphoreum_S17_bc13__testmultiplegenomes.RAST.CDS.3512) or (Photobacterium_phosphoreum_S17_bc13__testmultiplegenomes.RAST.CDS.3511 or Photobacterium_phosphoreum_S17_bc13__testmultiplegenomes.RAST.CDS.2928) or ((Photobacterium_phosphoreum_S17_bc13__testmultiplegenomes.RAST.CDS.2929 or Photobacterium_phosphoreum_S17_bc13__testmultiplegenomes.RAST.CDS.3510) and Photobacterium_phosphoreum_S17_bc13__testmultiplegenomes.RAST.CDS.3406)

114. Active Transport
   Sodium [extracellular space] + (R)-Pantothenate [extracellular space] <=> Sodium [cytosol] + (R)-Pantothenate [cytosol]
   Genes: Photobacterium_phosphoreum_S17_bc13__testmultiplegenomes.RAST.CDS.2205 or Photobacterium_phosphoreum_S17_bc13__testmultiplegenomes.RAST.CDS.3239

115. Major Facilitator (Mfs) Tcdb:2.A.18.6.3
   L-glutamate [extracellular space] + Sodium [extracellular space] => L-glutamate [cytosol] + Sodium [cytosol]
   Genes: Photobacterium_phosphoreum_S17_bc13__testmultiplegenomes.RAST.CDS.1065 or Photobacterium_phosphoreum_S17_bc13__testmultiplegenomes.RAST.CDS.902 or Photobacterium_phosphoreum_S17_bc13__testmultiplegenomes.RAST.CDS.838 or Photobacterium_phosphoreum_S17_bc13__testmultiplegenomes.RAST.CDS.3027

116. Lysine/Cadaverine antiporter
   1,5-Diaminopentane [cytosol] + H+ [extracellular space] + L-lysine [extracellular space] <=> 1,5-Diaminopentane [extracellular space] + H+ [cytosol] + L-lysine [cytosol]
   Genes: Photobacterium_phosphoreum_S17_bc13__testmultiplegenomes.RAST.CDS.2445

117. L-lysine transport out via proton antiport reversible
   H+ [extracellular space] + L-lysine [cytosol] <=> H+ [cytosol] + L-lysine [extracellular space]
   Genes: Photobacterium_phosphoreum_S17_bc13__testmultiplegenomes.RAST.CDS.1357

118. Copper transport via ABC system, EC 3.6.3.4
   ATP [cytosol] + Cu2+ [extracellular space] + H2O [cytosol] => ADP [cytosol] + Cu2+ [cytosol] + H+ [cytosol] + phosphate [cytosol]
   Genes: Photobacterium_phosphoreum_S17_bc13__testmultiplegenomes.RAST.CDS.1352 or Photobacterium_phosphoreum_S17_bc13__testmultiplegenomes.RAST.CDS.489 or Photobacterium_phosphoreum_S17_bc13__testmultiplegenomes.RAST.CDS.1353 or Photobacterium_phosphoreum_S17_bc13__testmultiplegenomes.RAST.CDS.1012

119. Copper export via ATPase, EC 3.6.3, 3.6.3.4
   ATP [cytosol] + Cu2+ [cytosol] + H2O [cytosol] => ADP [cytosol] + Cu2+ [extracellular space] + H+ [cytosol] + phosphate [cytosol]
   Genes: Photobacterium_phosphoreum_S17_bc13__testmultiplegenomes.RAST.CDS.489 or Photobacterium_phosphoreum_S17_bc13__testmultiplegenomes.RAST.CDS.1353 or Photobacterium_phosphoreum_S17_bc13__testmultiplegenomes.RAST.CDS.1012 or Photobacterium_phosphoreum_S17_bc13__testmultiplegenomes.RAST.CDS.1352

120. formate transport in via proton symport
   Formate [extracellular space] + H+ [extracellular space] <=> Formate [cytosol] + H+ [cytosol]
   Genes: Photobacterium_phosphoreum_S17_bc13__testmultiplegenomes.RAST.CDS.1317

121. OxalateFormate antiporter
   Formate [cytosol] + oxalate(2-) [extracellular space] <=> Formate [extracellular space] + oxalate(2-) [cytosol]
   Genes: Photobacterium_phosphoreum_S17_bc13__testmultiplegenomes.RAST.CDS.839

122. potassium transport via uniport reversible (facilitated diffusion)
   potassium [extracellular space] <=> potassium [cytosol]

123. potassium proton antiporter irreversible
   H+ [extracellular space] + potassium [cytosol] => H+ [cytosol] + potassium [extracellular space]
   Genes: Photobacterium_phosphoreum_S17_bc13__testmultiplegenomes.RAST.CDS.1785

124. potassium irreversible transport  via proton symport
   H+ [extracellular space] + potassium [extracellular space] => H+ [cytosol] + potassium [cytosol]
   Genes: Photobacterium_phosphoreum_S17_bc13__testmultiplegenomes.RAST.CDS.2063 or Photobacterium_phosphoreum_S17_bc13__testmultiplegenomes.RAST.CDS.3146 or (Photobacterium_phosphoreum_S17_bc13__testmultiplegenomes.RAST.CDS.2000 or Photobacterium_phosphoreum_S17_bc13__testmultiplegenomes.RAST.CDS.2062)

125. magnesium transport via ABC system, EC 3.6.3.2
   ATP [cytosol] + H2O [cytosol] + magnesium [extracellular space] => ADP [cytosol] + H+ [cytosol] + magnesium [cytosol] + phosphate [cytosol]

126. magnesium transport in/out via permease (no H+)
   magnesium [cytosol] <=> magnesium [extracellular space]
   Genes: Photobacterium_phosphoreum_S17_bc13__testmultiplegenomes.RAST.CDS.399 or Photobacterium_phosphoreum_S17_bc13__testmultiplegenomes.RAST.CDS.3551